# Peroxisome - Georhizobium profundi
KEGG pathway abaw04146
Organism: Georhizobium profundi (Prokaryotes > Bacteria > Alphaproteobacteria > Georhizobium)
Derived from the reference map by orthology, which does not show that the pathway is active here.
Class: Cellular Processes > Transport and catabolism

Genes
* D5400_11120: NADP-dependent isocitrate dehydrogenase [K00031; EC 1.1.1.42]
* D5400_05225: long-chain fatty acid--CoA ligase [K01897; EC 6.2.1.3]
* D5400_01385: NAD(+) diphosphatase [K03426; EC 3.6.1.22]
* D5400_06740: catalase [K03781; EC 1.11.1.6]
* D5400_16735: superoxide dismutase [K04564; EC 1.15.1.1]
* D5400_10515: superoxide dismutase family protein [K04565; EC 1.15.1.1]
